UMP biosynthesis via de novo pathway in Streptomyces griseoloalbus

Class: Pyrimidine metabolism. Proteins placed by automatic annotation (unreviewed entries).

Sub-pathway: (S)-dihydroorotate from bicarbonate
Step 1 of 3: carbamoyl-phosphate synthase (glutamine-hydrolyzing) (EC 6.3.5.5); glutaminase (EC 3.5.1.2). Genes: carA (FHS32_005918, A0A7W8FCA1)
  hydrogencarbonate + L-glutamine + 2 ATP + H2O = carbamoyl phosphate + L-glutamate + 2 ADP + phosphate + 2 H(+) [RHEA:18633]
  L-glutamine + H2O = L-glutamate + NH4(+) [RHEA:15889]
Step 1 of 3: carbamoyl-phosphate synthase (glutamine-hydrolyzing) (EC 6.3.5.5); carbamoyl-phosphate synthase (ammonia) (EC 6.3.4.16). Genes: carB (FHS32_005919, A0A7W8BT80)
  hydrogencarbonate + L-glutamine + 2 ATP + H2O = carbamoyl phosphate + L-glutamate + 2 ADP + phosphate + 2 H(+) [RHEA:18633]
  hydrogencarbonate + NH4(+) + 2 ATP = carbamoyl phosphate + 2 ADP + phosphate + 2 H(+) [RHEA:18029]
Step 2 of 3: aspartate carbamoyltransferase (EC 2.1.3.2). Genes: pyrB (FHS32_005915, A0A7W8FBB9)
  carbamoyl phosphate + L-aspartate = N-carbamoyl-L-aspartate + phosphate + H(+) [RHEA:20013]
Step 3 of 3: dihydroorotase (EC 3.5.2.3). Genes: pyrC (FHS32_005916, A0A7W8FAE3)
  (S)-dihydroorotate + H2O = N-carbamoyl-L-aspartate + H(+) [RHEA:24296]

Sub-pathway: orotate from (S)-dihydroorotate (quinone route)
Step 1 of 1: dihydroorotate dehydrogenase (quinone) (EC 1.3.5.2). Genes: pyrD (FHS32_005920, A0A7W8BT39)
  (S)-dihydroorotate + a quinone = orotate + a quinol [RHEA:30187]

Sub-pathway: UMP from orotate
Step 1 of 2: orotate phosphoribosyltransferase (EC 2.4.2.10). Genes: pyrE (FHS32_006452, A0A7W8BUG7)
  orotidine 5'-phosphate + diphosphate = orotate + 5-phospho-alpha-D-ribose 1-diphosphate [RHEA:10380]
Step 2 of 2: orotidine-5'-phosphate decarboxylase (EC 4.1.1.23). Genes: pyrF (FHS32_005921, A0A7W8BUU2)
  orotidine 5'-phosphate + H(+) = UMP + CO2 [RHEA:11596]
